One subsystem of EMBL GEMs Thiocystis violascens DSM 198, a genome-scale metabolic model of Thiocystis violascens DSM 198: 4 reactions and 5 genes.
The model file names no subsystems; reactions are grouped by the subsystem or pathway that their identifiers have in BiGG, VMH, KEGG or MetaCyc, so a group may be only a fragment of its pathway.

reaction | equation | compartment | EC | gene rule | PMID
Methylglyoxal synthase | Dihydroxyacetone phosphate → Methylglyoxal + Phosphate | cytosol | 4.2.3.3 | none (spontaneous) | -
Aldose reductase (methylglyoxal) | H+ + Methylglyoxal + NADPH → Acetol + NADP+ | cytosol | 1.1.1.- | WP_014779747.1 | -
Lactoylglutathione lyase | Reduced glutathione + Methylglyoxal → (R)-S-Lactoylglutathione | cytosol | 4.4.1.5 | WP_014779322.1 or WP_014779622.1 | -
Hydroxyacylglutathione hydrolase | H2O + (R)-S-Lactoylglutathione → Reduced glutathione + H+ + D-Lactate | cytosol | 3.1.2.6 | WP_014778022.1 or WP_014778255.1 | -

Genes: WP_014779747.1, WP_014778022.1, WP_014778255.1, WP_014779322.1, WP_014779622.1

Subsystem: Methylglyoxal Metabolism